Target: Cntn4
Organism: Mus musculus (translated from human by orthology)
Evidence: text mining, prediction, high-throughput screens or automatic expansion of pathway diagrams; not curated as such by hand
Identifier: Q69Z26
Protein name: Contactin-4

Text-mined or predicted regulation:
1. Transcription factors without a cited paper, each regulates transcription of Cntn4: Ahr, Ar, Arnt, Batf, Eomes, Foxa1, Foxa2, Foxp1, Gabpa, Gata2, Gtf2b, Hif1a, Irf4, Mafb, Maff, Mafg, Mafk, Nanog, Ncoa3, Nme2, Onecut1, Pax8, Pdx1, Pou4f2, Runx3, Six2, Sox11, Tcf7, Terf1, Tp73 [ReMap, DoRothEA confidence D]; Cebpa, Ctcf, Egr1, Prdm14, Stat1, Tfap2c [PAZAR, DoRothEA confidence D]; Hoxb13 [HOCOMOCO, JASPAR, ReMap, DoRothEA confidence C]; Sox2 [PAZAR, ReMap, DoRothEA confidence B]; Spib [JASPAR, ReMap, DoRothEA confidence C]